Lipid metabolism > lipid degradation > phospholipase activities > phospholipase C activities
Aquilegia oxysepala, MapMan bin assignment (PLAZA 5.0)

Identifier: 5.7.2.3
Parent bin: Lipid metabolism > lipid degradation > phospholipase activities
Child terms with annotated genes: Lipid metabolism > lipid degradation > phospholipase activities > phospholipase C activities > phospholipase C (nPLC) (4)

Lipid metabolism > lipid degradation > phospholipase activities > phospholipase C activities > phospholipase C (nPLC) (4):
Aqoxy2G00384, Aqoxy3G01576, Aqoxy3G02316, Aqoxy4G02604
